Organism: Cladophialophora immunda. Proteins placed by automatic annotation (unreviewed entries).

Other members. Genes: PV07_05886 (A0A0D2AXU0), PV07_09510 (A0A0D2C5H7)

Pathway: biotin biosynthesis (cofactor biosynthesis) in Cladophialophora immunda.
